Organism: Capsicum annuum
Source: MapMan bin assignment (PLAZA 5.0)

Genes assigned to this bin (1):
- CAN.G2009.1

MapMan bin: Carbohydrate metabolism > starch metabolism > degradation > sugar translocation > maltose transporter (MEX)
Identifier: 3.2.3.4.1
Parent bin: Carbohydrate metabolism > starch metabolism > degradation > sugar translocation
